Organism: Cognatishimia activa. Proteins placed by automatic annotation (unreviewed entries).

Member: cytochrome-c oxidase (EC 7.1.1.9). Genes: fixN_1 (TA5114_01832, A0A0P1IQZ8), fixN_2 (TA5114_03343, A0A0P1IVJ7)
  4 Fe(II)-[cytochrome c] + O2 + 8 H(+)(in) = 4 Fe(III)-[cytochrome c] + 2 H2O + 4 H(+)(out) [RHEA:11436]
Other members. Genes: ccoP_1 (TA5114_01835, A0A0P1IRE7), ccoP_2 (TA5114_03346, A0A0P1J108)

Pathway: oxidative phosphorylation (energy metabolism) in Cognatishimia activa.
